Escherichia coli LZYWN_4

Carbohydrate-active enzymes of this genome, by CAZy family (locus or protein name [GenBank protein]).
Taxonomy ID: 562
Lineage: cellular organisms; Bacteria; Pseudomonadati; Pseudomonadota; Gammaproteobacteria; Enterobacterales; Enterobacteriaceae; Escherichia
Glycoside Hydrolases (GH) in 48 proteins; GlycosylTransferases (GT) in 47 proteins; Carbohydrate Esterases (CE) in 5 proteins; Carbohydrate-Binding Modules (CBM) in 8 proteins

GH1 (4): GJV83_04445 [QSR37864.1]; GJV83_22815 [QSR41146.1]; GJV83_11790 [QSR39172.1]; GJV83_05340 (AscB) [QSR38024.1]
GH2 (3): GJV83_03320 (EbgA) [QSR37660.1]; GJV83_11300 (UidA) [QSR39095.1]; GJV83_17635 [QSR40229.1]
GH3 (2): GJV83_08620 (BglX) [QSR38634.1]; GJV83_13755 (NagZ) [QSR39517.1]
GH4 (2): GJV83_10690 [QSR38985.1]; GJV83_20755 (MelA) [QSR40788.1]
GH8 (1): GJV83_00910 (BcsZ) [QSR37210.1]
GH13 (4): GJV83_20125 (TreC) [QSR40671.1]; GJV83_00700 (MalS) [QSR37171.1]; GJV83_09615 (AmyA) [QSR38797.1]; GJV83_12770 [QSR39343.1]
GH23 (4): GJV83_13415 (EmtA) [QSR39455.1]; GJV83_04135 (MltC) [QSR41187.1]; GJV83_19480 (SltY) [QSR40562.1]; GJV83_06260 (MltF) [QSR38187.1]
GH23+CBM50+CBM50 (1): GJV83_18355 (MltD) [QSR40358.1]
GH24 (1): GJV83_15160 [QSR41294.1]
GH25 (1): GJV83_08780 [QSR38663.1]
GH31 (2): GJV83_00245 (YicI) [QSR37088.1]; GJV83_22045 (YihQ) [QSR41016.1]
GH37 (2): GJV83_13395 (TreA) [QSR39451.1]; GJV83_00970 (TreF) [QSR37222.1]
GH38 (1): GJV83_15875 (MngB) [QSR39909.1]
GH43 (1): GJV83_09010 [QSR38701.1]
GH63 (1): GJV83_03300 [QSR37656.1]
GH65 (1): GJV83_12735 (YcjT) [QSR39336.1]
GH73 (1): GJV83_13880 (FlgJ) [QSR39542.1]
GH77 (1): GJV83_01635 (MalQ) [QSR37342.1]
GH102 (1): GJV83_04880 (MltA) [QSR37937.1]
GH103 (1): GJV83_05415 (MltB) [QSR38038.1]
GH104 (2): GJV83_07380 [QSR38398.1]; GJV83_05770 [QSR38100.1]
GH186 (2): GJV83_14040 (MdoG) [QSR39573.1]; GJV83_12360 [QSR39268.1]
GHnc (5): GJV83_00705 [QSR37172.1]; GJV83_04670 [QSR37900.1]; GJV83_23700 [QSR41487.1]; GJV83_23320 [QSR41420.1]; GJV83_13805 (YceG) [QSR39527.1]
GT2 (10): GJV83_14035 (MdoH) [QSR39572.1]; GJV83_14160 (PgaC) [QSR39594.1]; GJV83_08005 (ArnC) [QSR38517.1]; GJV83_09075 [QSR38713.1]; GJV83_09095 [QSR38717.1]; GJV83_09000 [QSR38699.1]; GJV83_09085 [QSR38715.1]; GJV83_00445 (WaaH) [QSR37125.1]; GJV83_09005 [QSR38700.1]; GJV83_17555 [QSR40216.1]
GT2+GT25 (1): GJV83_18150 [QSR40320.1]
GT4 (5): GJV83_00385 (WaaB) [QSR37113.1]; GJV83_09015 [QSR38702.1]; GJV83_00410 [QSR37118.1]; GJV83_09080 [QSR38714.1]; GJV83_00370 (RfaG) [QSR37111.1]
GT5 (1): GJV83_01575 (GlgA) [QSR37331.1]
GT8 (2): GJV83_00390 (WaaO) [QSR37114.1]; GJV83_00395 (RfaJ) [QSR37115.1]
GT9 (3): GJV83_00365 (RfaQ) [QSR37110.1]; GJV83_00425 (RfaF) [QSR37121.1]; GJV83_00420 (RfaC) [QSR37120.1]
GT14 (1): GJV83_09020 [QSR38703.1]
GT19 (1): GJV83_18505 (LpxB) [QSR40382.1]
GT20 (1): GJV83_09835 (OtsA) [QSR38830.1]
GT26 (1): GJV83_22455 (RffM) [QSR41085.1]
GT28 (1): GJV83_18965 (MurG) [QSR40469.1]
GT30 (1): GJV83_00360 [QSR37109.1]
GT35 (2): GJV83_01580 [QSR37332.1]; GJV83_01630 (MalP) [QSR37341.1]
GT51 (4): GJV83_01735 (MrcA) [QSR37362.1]; GJV83_06455 (PbpC) [QSR38225.1]; GJV83_18670 (MrcB) [QSR40414.1]; GJV83_02660 (MtgA) [QSR37532.1]
GT56 (1): GJV83_22465 (RffT) [QSR41087.1]
GT73 (1): GJV83_00405 (WaaZ) [QSR37117.1]
GT83 (1): GJV83_07990 (ArnT) [QSR38514.1]
GT111+GT8 (1): GJV83_09065 [QSR38711.1]
GT119 (2): GJV83_18970 (FtsW) [QSR40470.1]; GJV83_16360 (MrdB) [QSR39989.1]
GT120 (1): GJV83_22460 (WzyE) [QSR41086.1]
GT121 (1): GJV83_00415 (RfaL) [QSR37119.1]
GT124 (1): GJV83_08995 [QSR38698.1]
GTnc (2): GJV83_16690 (NrfB) [QSR40053.1]; GJV83_09025 [QSR38704.1]
CE4+GH153 (1): GJV83_14155 (PgaB) [QSR39593.1]
CE8 (1): GJV83_15650 [QSR39875.1]
CE9 (2): GJV83_03030 (NagA) [QSR37603.1]; GJV83_16170 (NagA) [QSR39960.1]
CE11 (1): GJV83_18935 (LpxC) [QSR40463.1]
CBM34+GH13 (1): GJV83_17375 (MalZ) [QSR40184.1]
CBM48+GH13 (2): GJV83_01560 (GlgB) [QSR37328.1]; GJV83_01565 (GlgX) [QSR37329.1]
CBM50 (4): GJV83_10055 (MepM) [QSR38866.1]; GJV83_04565 [QSR37884.1]; GJV83_05590 (KbP) [QSR38068.1]; GJV83_05205 (NlpD) [QSR37998.1]